Regulon: BGIOSGA004300 targets
Species: Oryza sativa Indica Group
Database: PlantRegMap
Method: promoter scan with the factor's binding motif, no further support

Genes with the motif in their promoter (1104):
BGIOSGA000059 BGIOSGA000060 BGIOSGA000064 BGIOSGA000103 BGIOSGA000238 BGIOSGA000241 BGIOSGA000242 BGIOSGA000255 BGIOSGA000259 BGIOSGA000260 BGIOSGA000279 BGIOSGA000306 BGIOSGA000325 BGIOSGA000329 BGIOSGA000355 BGIOSGA000365 BGIOSGA000415 BGIOSGA000426 BGIOSGA000431 BGIOSGA000450 BGIOSGA000514 BGIOSGA000539 BGIOSGA000540 BGIOSGA000554 BGIOSGA000623
BGIOSGA000672 BGIOSGA000721 BGIOSGA000751 BGIOSGA000782 BGIOSGA000811 BGIOSGA000906 BGIOSGA000977 BGIOSGA001041 BGIOSGA001127 BGIOSGA001171 BGIOSGA001172 BGIOSGA001187 BGIOSGA001282 BGIOSGA001343 BGIOSGA001415 BGIOSGA001508 BGIOSGA001570 BGIOSGA001586 BGIOSGA001615 BGIOSGA001682 BGIOSGA001693 BGIOSGA001709 BGIOSGA001731 BGIOSGA001744 BGIOSGA001746
BGIOSGA001808 BGIOSGA001838 BGIOSGA001867 BGIOSGA001890 BGIOSGA001909 BGIOSGA001985 BGIOSGA001992 BGIOSGA002055 BGIOSGA002095 BGIOSGA002238 BGIOSGA002283 BGIOSGA002287 BGIOSGA002322 BGIOSGA002353 BGIOSGA002365 BGIOSGA002527 BGIOSGA002574 BGIOSGA002575 BGIOSGA002591 BGIOSGA002617 BGIOSGA002630 BGIOSGA002689 BGIOSGA002743 BGIOSGA002746 BGIOSGA002762
BGIOSGA002763 BGIOSGA002791 BGIOSGA002804 BGIOSGA002806 BGIOSGA002862 BGIOSGA002879 BGIOSGA002909 BGIOSGA002939 BGIOSGA003005 BGIOSGA003033 BGIOSGA003079 BGIOSGA003110 BGIOSGA003114 BGIOSGA003115 BGIOSGA003119 BGIOSGA003189 BGIOSGA003191 BGIOSGA003195 BGIOSGA003211 BGIOSGA003224 BGIOSGA003251 BGIOSGA003261 BGIOSGA003301 BGIOSGA003308 BGIOSGA003378
BGIOSGA003382 BGIOSGA003383 BGIOSGA003387 BGIOSGA003469 BGIOSGA003494 BGIOSGA003515 BGIOSGA003516 BGIOSGA003599 BGIOSGA003646 BGIOSGA003699 BGIOSGA003736 BGIOSGA003768 BGIOSGA003788 BGIOSGA003796 BGIOSGA003799 BGIOSGA003802 BGIOSGA003804 BGIOSGA003822 BGIOSGA003850 BGIOSGA003857 BGIOSGA003893 BGIOSGA003984 BGIOSGA003995 BGIOSGA004054 BGIOSGA004062
BGIOSGA004095 BGIOSGA004300 BGIOSGA004325 BGIOSGA004329 BGIOSGA004431 BGIOSGA004448 BGIOSGA004503 BGIOSGA004532 BGIOSGA004561 BGIOSGA004680 BGIOSGA004774 BGIOSGA004838 BGIOSGA004873 BGIOSGA004973 BGIOSGA004978 BGIOSGA004999 BGIOSGA005047 BGIOSGA005050 BGIOSGA005056 BGIOSGA005058 BGIOSGA005076 BGIOSGA005087 BGIOSGA005088 BGIOSGA005114 BGIOSGA005158
BGIOSGA005176 BGIOSGA005180 BGIOSGA005206 BGIOSGA005207 BGIOSGA005212 BGIOSGA005215 BGIOSGA005223 BGIOSGA005226 BGIOSGA005227 BGIOSGA005282 BGIOSGA005297 BGIOSGA005341 BGIOSGA005407 BGIOSGA005437 BGIOSGA005484 BGIOSGA005529 BGIOSGA005534 BGIOSGA005581 BGIOSGA005603 BGIOSGA005618 BGIOSGA005625 BGIOSGA005632 BGIOSGA005634 BGIOSGA005701 BGIOSGA005702
BGIOSGA005754 BGIOSGA005786 BGIOSGA005803 BGIOSGA005836 BGIOSGA005859 BGIOSGA005876 BGIOSGA005941 BGIOSGA005944 BGIOSGA005984 BGIOSGA006015 BGIOSGA006016 BGIOSGA006058 BGIOSGA006134 BGIOSGA006144 BGIOSGA006154 BGIOSGA006167 BGIOSGA006173 BGIOSGA006212 BGIOSGA006229 BGIOSGA006277 BGIOSGA006310 BGIOSGA006433 BGIOSGA006440 BGIOSGA006445 BGIOSGA006490
BGIOSGA006501 BGIOSGA006517 BGIOSGA006560 BGIOSGA006563 BGIOSGA006680 BGIOSGA006686 BGIOSGA006691 BGIOSGA006695 BGIOSGA006704 BGIOSGA006718 BGIOSGA006733 BGIOSGA006746 BGIOSGA006812 BGIOSGA006829 BGIOSGA006899 BGIOSGA006941 BGIOSGA006952 BGIOSGA007077 BGIOSGA007096 BGIOSGA007154 BGIOSGA007185 BGIOSGA007205 BGIOSGA007230 BGIOSGA007259 BGIOSGA007308
BGIOSGA007313 BGIOSGA007329 BGIOSGA007340 BGIOSGA007370 BGIOSGA007375 BGIOSGA007377 BGIOSGA007380 BGIOSGA007388 BGIOSGA007419 BGIOSGA007444 BGIOSGA007486 BGIOSGA007513 BGIOSGA007530 BGIOSGA007608 BGIOSGA007612 BGIOSGA007656 BGIOSGA007657 BGIOSGA007661 BGIOSGA007663 BGIOSGA007674 BGIOSGA007730 BGIOSGA007734 BGIOSGA007820 BGIOSGA007827 BGIOSGA007898
BGIOSGA007911 BGIOSGA007932 BGIOSGA007996 BGIOSGA008021 BGIOSGA008115 BGIOSGA008157 BGIOSGA008198 BGIOSGA008246 BGIOSGA008287 BGIOSGA008292 BGIOSGA008350 BGIOSGA008351 BGIOSGA008620 BGIOSGA008645 BGIOSGA008660 BGIOSGA008779 BGIOSGA008790 BGIOSGA008845 BGIOSGA008915 BGIOSGA009032 BGIOSGA009033 BGIOSGA009076 BGIOSGA009134 BGIOSGA009155 BGIOSGA009206
BGIOSGA009314 BGIOSGA009331 BGIOSGA009360 BGIOSGA009387 BGIOSGA009394 BGIOSGA009470 BGIOSGA009495 BGIOSGA009576 BGIOSGA009631 BGIOSGA009632 BGIOSGA009653 BGIOSGA009655 BGIOSGA009674 BGIOSGA009684 BGIOSGA009709 BGIOSGA009729 BGIOSGA009763 BGIOSGA009785 BGIOSGA009793 BGIOSGA009817 BGIOSGA009875 BGIOSGA009888 BGIOSGA009934 BGIOSGA009997 BGIOSGA010033
BGIOSGA010036 BGIOSGA010093 BGIOSGA010114 BGIOSGA010117 BGIOSGA010131 BGIOSGA010132 BGIOSGA010195 BGIOSGA010279 BGIOSGA010307 BGIOSGA010343 BGIOSGA010345 BGIOSGA010379 BGIOSGA010436 BGIOSGA010458 BGIOSGA010489 BGIOSGA010505 BGIOSGA010509 BGIOSGA010571 BGIOSGA010665 BGIOSGA010715 BGIOSGA010751 BGIOSGA010909 BGIOSGA011011 BGIOSGA011145 BGIOSGA011163
BGIOSGA011185 BGIOSGA011215 BGIOSGA011257 BGIOSGA011259 BGIOSGA011284 BGIOSGA011301 BGIOSGA011339 BGIOSGA011386 BGIOSGA011426 BGIOSGA011430 BGIOSGA011447 BGIOSGA011499 BGIOSGA011519 BGIOSGA011573 BGIOSGA011605 BGIOSGA011616 BGIOSGA011716 BGIOSGA011731 BGIOSGA011782 BGIOSGA011801 BGIOSGA011870 BGIOSGA011933 BGIOSGA011976 BGIOSGA011986 BGIOSGA011999
BGIOSGA012008 BGIOSGA012066 BGIOSGA012073 BGIOSGA012103 BGIOSGA012118 BGIOSGA012162 BGIOSGA012207 BGIOSGA012208 BGIOSGA012238 BGIOSGA012255 BGIOSGA012286 BGIOSGA012302 BGIOSGA012303 BGIOSGA012327 BGIOSGA012349 BGIOSGA012378 BGIOSGA012415 BGIOSGA012435 BGIOSGA012474 BGIOSGA012493 BGIOSGA012532 BGIOSGA012557 BGIOSGA012605 BGIOSGA012763 BGIOSGA012791
BGIOSGA012804 BGIOSGA012811 BGIOSGA012825 BGIOSGA012844 BGIOSGA013013 BGIOSGA013028 BGIOSGA013067 BGIOSGA013129 BGIOSGA013146 BGIOSGA013163 BGIOSGA013180 BGIOSGA013181 BGIOSGA013253 BGIOSGA013285 BGIOSGA013292 BGIOSGA013335 BGIOSGA013339 BGIOSGA013372 BGIOSGA013379 BGIOSGA013399 BGIOSGA013437 BGIOSGA013452 BGIOSGA013478 BGIOSGA013547 BGIOSGA013575
BGIOSGA013586 BGIOSGA013587 BGIOSGA013670 BGIOSGA013687 BGIOSGA013691 BGIOSGA013692 BGIOSGA013711 BGIOSGA013765 BGIOSGA013766 BGIOSGA013770 BGIOSGA013786 BGIOSGA013809 BGIOSGA013822 BGIOSGA013852 BGIOSGA013867 BGIOSGA013869 BGIOSGA013875 BGIOSGA013877 BGIOSGA013883 BGIOSGA013985 BGIOSGA014000 BGIOSGA014022 BGIOSGA014024 BGIOSGA014184 BGIOSGA014223
BGIOSGA014242 BGIOSGA014265 BGIOSGA014268 BGIOSGA014294 BGIOSGA014299 BGIOSGA014365 BGIOSGA014408 BGIOSGA014456 BGIOSGA014532 BGIOSGA014551 BGIOSGA014608 BGIOSGA014611 BGIOSGA014653 BGIOSGA014747 BGIOSGA014756 BGIOSGA014766 BGIOSGA014778 BGIOSGA014833 BGIOSGA014842 BGIOSGA014901 BGIOSGA014914 BGIOSGA014959 BGIOSGA015020 BGIOSGA015043 BGIOSGA015054
BGIOSGA015139 BGIOSGA015184 BGIOSGA015222 BGIOSGA015229 BGIOSGA015292 BGIOSGA015304 BGIOSGA015412 BGIOSGA015449 BGIOSGA015454 BGIOSGA015496 BGIOSGA015569 BGIOSGA015603 BGIOSGA015637 BGIOSGA015638 BGIOSGA015642 BGIOSGA015653 BGIOSGA015768 BGIOSGA015831 BGIOSGA015867 BGIOSGA015890 BGIOSGA015907 BGIOSGA015938 BGIOSGA015940 BGIOSGA015966 BGIOSGA015982
BGIOSGA016046 BGIOSGA016132 BGIOSGA016192 BGIOSGA016230 BGIOSGA016252 BGIOSGA016254 BGIOSGA016276 BGIOSGA016368 BGIOSGA016425 BGIOSGA016497 BGIOSGA016579 BGIOSGA016585 BGIOSGA016588 BGIOSGA016605 BGIOSGA016608 BGIOSGA016643 BGIOSGA016817 BGIOSGA016925 BGIOSGA016980 BGIOSGA017011 BGIOSGA017080 BGIOSGA017093 BGIOSGA017275 BGIOSGA017296 BGIOSGA017301
BGIOSGA017313 BGIOSGA017370 BGIOSGA017396 BGIOSGA017425 BGIOSGA017430 BGIOSGA017448 BGIOSGA017509 BGIOSGA017540 BGIOSGA017550 BGIOSGA017583 BGIOSGA017602 BGIOSGA017653 BGIOSGA017694 BGIOSGA017785 BGIOSGA017795 BGIOSGA017849 BGIOSGA017888 BGIOSGA017902 BGIOSGA017941 BGIOSGA018072 BGIOSGA018145 BGIOSGA018191 BGIOSGA018220 BGIOSGA018256 BGIOSGA018271
BGIOSGA018337 BGIOSGA018376 BGIOSGA018381 BGIOSGA018382 BGIOSGA018393 BGIOSGA018403 BGIOSGA018541 BGIOSGA018545 BGIOSGA018567 BGIOSGA018605 BGIOSGA018607 BGIOSGA018634 BGIOSGA018653 BGIOSGA018674 BGIOSGA018678 BGIOSGA018679 BGIOSGA018759 BGIOSGA018776 BGIOSGA018820 BGIOSGA018823 BGIOSGA018863 BGIOSGA018962 BGIOSGA018984 BGIOSGA018988 BGIOSGA018992
BGIOSGA018997 BGIOSGA019005 BGIOSGA019022 BGIOSGA019082 BGIOSGA019162 BGIOSGA019180 BGIOSGA019302 BGIOSGA019314 BGIOSGA019329 BGIOSGA019385 BGIOSGA019428 BGIOSGA019442 BGIOSGA019472 BGIOSGA019499 BGIOSGA019507 BGIOSGA019658 BGIOSGA019687 BGIOSGA019759 BGIOSGA019760 BGIOSGA019763 BGIOSGA019770 BGIOSGA019926 BGIOSGA019967 BGIOSGA019984 BGIOSGA019991
BGIOSGA020016 BGIOSGA020025 BGIOSGA020093 BGIOSGA020103 BGIOSGA020128 BGIOSGA020140 BGIOSGA020196 BGIOSGA020200 BGIOSGA020262 BGIOSGA020302 BGIOSGA020341 BGIOSGA020342 BGIOSGA020406 BGIOSGA020435 BGIOSGA020485 BGIOSGA020494 BGIOSGA020515 BGIOSGA020529 BGIOSGA020572 BGIOSGA020590 BGIOSGA020618 BGIOSGA020647 BGIOSGA020649 BGIOSGA020701 BGIOSGA020708
BGIOSGA020788 BGIOSGA020883 BGIOSGA020940 BGIOSGA020957 BGIOSGA021001 BGIOSGA021029 BGIOSGA021075 BGIOSGA021134 BGIOSGA021180 BGIOSGA021236 BGIOSGA021279 BGIOSGA021317 BGIOSGA021340 BGIOSGA021383 BGIOSGA021411 BGIOSGA021423 BGIOSGA021448 BGIOSGA021528 BGIOSGA021551 BGIOSGA021660 BGIOSGA021725 BGIOSGA021738 BGIOSGA021764 BGIOSGA021842 BGIOSGA021883
BGIOSGA021932 BGIOSGA021972 BGIOSGA022110 BGIOSGA022142 BGIOSGA022144 BGIOSGA022145 BGIOSGA022161 BGIOSGA022171 BGIOSGA022277 BGIOSGA022282 BGIOSGA022339 BGIOSGA022359 BGIOSGA022411 BGIOSGA022441 BGIOSGA022450 BGIOSGA022529 BGIOSGA022597 BGIOSGA022608 BGIOSGA022674 BGIOSGA022684 BGIOSGA022689 BGIOSGA022745 BGIOSGA022854 BGIOSGA022885 BGIOSGA022974
BGIOSGA022976 BGIOSGA023018 BGIOSGA023019 BGIOSGA023023 BGIOSGA023061 BGIOSGA023081 BGIOSGA023106 BGIOSGA023199 BGIOSGA023214 BGIOSGA023252 BGIOSGA023346 BGIOSGA023353 BGIOSGA023417 BGIOSGA023437 BGIOSGA023449 BGIOSGA023502 BGIOSGA023559 BGIOSGA023573 BGIOSGA023678 BGIOSGA023681 BGIOSGA023775 BGIOSGA023785 BGIOSGA023837 BGIOSGA023904 BGIOSGA023918
BGIOSGA023931 BGIOSGA024007 BGIOSGA024011 BGIOSGA024064 BGIOSGA024134 BGIOSGA024135 BGIOSGA024136 BGIOSGA024196 BGIOSGA024250 BGIOSGA024272 BGIOSGA024290 BGIOSGA024378 BGIOSGA024445 BGIOSGA024502 BGIOSGA024505 BGIOSGA024537 BGIOSGA024637 BGIOSGA024639 BGIOSGA024660 BGIOSGA024667 BGIOSGA024675 BGIOSGA024679 BGIOSGA024720 BGIOSGA024755 BGIOSGA024756
BGIOSGA024825 BGIOSGA024832 BGIOSGA024861 BGIOSGA024902 BGIOSGA024934 BGIOSGA024936 BGIOSGA024940 BGIOSGA024970 BGIOSGA024985 BGIOSGA024993 BGIOSGA025023 BGIOSGA025025 BGIOSGA025028 BGIOSGA025042 BGIOSGA025076 BGIOSGA025108 BGIOSGA025116 BGIOSGA025118 BGIOSGA025164 BGIOSGA025198 BGIOSGA025230 BGIOSGA025246 BGIOSGA025250 BGIOSGA025255 BGIOSGA025258
BGIOSGA025282 BGIOSGA025287 BGIOSGA025290 BGIOSGA025356 BGIOSGA025368 BGIOSGA025391 BGIOSGA025408 BGIOSGA025419 BGIOSGA025445 BGIOSGA025455 BGIOSGA025488 BGIOSGA025538 BGIOSGA025616 BGIOSGA025627 BGIOSGA025628 BGIOSGA025641 BGIOSGA025652 BGIOSGA025699 BGIOSGA025749 BGIOSGA025856 BGIOSGA025906 BGIOSGA025907 BGIOSGA025949 BGIOSGA025968 BGIOSGA026015
BGIOSGA026016 BGIOSGA026057 BGIOSGA026062 BGIOSGA026135 BGIOSGA026150 BGIOSGA026167 BGIOSGA026235 BGIOSGA026322 BGIOSGA026327 BGIOSGA026419 BGIOSGA026449 BGIOSGA026451 BGIOSGA026470 BGIOSGA026498 BGIOSGA026579 BGIOSGA026651 BGIOSGA026687 BGIOSGA026692 BGIOSGA026695 BGIOSGA026750 BGIOSGA026755 BGIOSGA026765 BGIOSGA026776 BGIOSGA026793 BGIOSGA026860
BGIOSGA026865 BGIOSGA026896 BGIOSGA026946 BGIOSGA027008 BGIOSGA027015 BGIOSGA027038 BGIOSGA027072 BGIOSGA027106 BGIOSGA027147 BGIOSGA027158 BGIOSGA027163 BGIOSGA027212 BGIOSGA027281 BGIOSGA027300 BGIOSGA027368 BGIOSGA027431 BGIOSGA027444 BGIOSGA027501 BGIOSGA027513 BGIOSGA027517 BGIOSGA027561 BGIOSGA027589 BGIOSGA027609 BGIOSGA027672 BGIOSGA027680
BGIOSGA027698 BGIOSGA027712 BGIOSGA027713 BGIOSGA027717 BGIOSGA027790 BGIOSGA027795 BGIOSGA027828 BGIOSGA027847 BGIOSGA027848 BGIOSGA027852 BGIOSGA027861 BGIOSGA027877 BGIOSGA027892 BGIOSGA027898 BGIOSGA027917 BGIOSGA027921 BGIOSGA027925 BGIOSGA027927 BGIOSGA027942 BGIOSGA027967 BGIOSGA027968 BGIOSGA027972 BGIOSGA027978 BGIOSGA028017 BGIOSGA028096
BGIOSGA028147 BGIOSGA028149 BGIOSGA028199 BGIOSGA028240 BGIOSGA028358 BGIOSGA028366 BGIOSGA028388 BGIOSGA028446 BGIOSGA028524 BGIOSGA028593 BGIOSGA028595 BGIOSGA028660 BGIOSGA028665 BGIOSGA028673 BGIOSGA028677 BGIOSGA028680 BGIOSGA028681 BGIOSGA028682 BGIOSGA028694 BGIOSGA028696 BGIOSGA028713 BGIOSGA028716 BGIOSGA028725 BGIOSGA028752 BGIOSGA028772
BGIOSGA028852 BGIOSGA028854 BGIOSGA028928 BGIOSGA028985 BGIOSGA029052 BGIOSGA029053 BGIOSGA029062 BGIOSGA029069 BGIOSGA029228 BGIOSGA029246 BGIOSGA029272 BGIOSGA029300 BGIOSGA029345 BGIOSGA029385 BGIOSGA029432 BGIOSGA029463 BGIOSGA029549 BGIOSGA029622 BGIOSGA029679 BGIOSGA029698 BGIOSGA029724 BGIOSGA029759 BGIOSGA029781 BGIOSGA029907 BGIOSGA029971
BGIOSGA030071 BGIOSGA030083 BGIOSGA030096 BGIOSGA030130 BGIOSGA030169 BGIOSGA030188 BGIOSGA030235 BGIOSGA030248 BGIOSGA030250 BGIOSGA030264 BGIOSGA030267 BGIOSGA030302 BGIOSGA030335 BGIOSGA030379 BGIOSGA030403 BGIOSGA030413 BGIOSGA030453 BGIOSGA030532 BGIOSGA030586 BGIOSGA030587 BGIOSGA030593 BGIOSGA030729 BGIOSGA030779 BGIOSGA030832 BGIOSGA030885
BGIOSGA030968 BGIOSGA030979 BGIOSGA031006 BGIOSGA031009 BGIOSGA031064 BGIOSGA031108 BGIOSGA031112 BGIOSGA031160 BGIOSGA031166 BGIOSGA031175 BGIOSGA031297 BGIOSGA031300 BGIOSGA031388 BGIOSGA031391 BGIOSGA031432 BGIOSGA031458 BGIOSGA031538 BGIOSGA031596 BGIOSGA031731 BGIOSGA031795 BGIOSGA031882 BGIOSGA031960 BGIOSGA031995 BGIOSGA032021 BGIOSGA032060
BGIOSGA032161 BGIOSGA032178 BGIOSGA032324 BGIOSGA032341 BGIOSGA032343 BGIOSGA032370 BGIOSGA032399 BGIOSGA032410 BGIOSGA032528 BGIOSGA032538 BGIOSGA032539 BGIOSGA032581 BGIOSGA032585 BGIOSGA032586 BGIOSGA032595 BGIOSGA032601 BGIOSGA032625 BGIOSGA032667 BGIOSGA032696 BGIOSGA032784 BGIOSGA032871 BGIOSGA032876 BGIOSGA032880 BGIOSGA032977 BGIOSGA033127
BGIOSGA033151 BGIOSGA033268 BGIOSGA033314 BGIOSGA033340 BGIOSGA033410 BGIOSGA033422 BGIOSGA033448 BGIOSGA033455 BGIOSGA033535 BGIOSGA033600 BGIOSGA033644 BGIOSGA033715 BGIOSGA033716 BGIOSGA033729 BGIOSGA033730 BGIOSGA033736 BGIOSGA033737 BGIOSGA033804 BGIOSGA033839 BGIOSGA033842 BGIOSGA033872 BGIOSGA033879 BGIOSGA033889 BGIOSGA033915 BGIOSGA033961
BGIOSGA033963 BGIOSGA033980 BGIOSGA034114 BGIOSGA034189 BGIOSGA034277 BGIOSGA034346 BGIOSGA034417 BGIOSGA034435 BGIOSGA034448 BGIOSGA034459 BGIOSGA034487 BGIOSGA034540 BGIOSGA034584 BGIOSGA034595 BGIOSGA034641 BGIOSGA034666 BGIOSGA034779 BGIOSGA034785 BGIOSGA034844 BGIOSGA034932 BGIOSGA034994 BGIOSGA035010 BGIOSGA035127 BGIOSGA035138 BGIOSGA035155
BGIOSGA035173 BGIOSGA035212 BGIOSGA035215 BGIOSGA035246 BGIOSGA035370 BGIOSGA035379 BGIOSGA035442 BGIOSGA035467 BGIOSGA035540 BGIOSGA035582 BGIOSGA035594 BGIOSGA035611 BGIOSGA035615 BGIOSGA035652 BGIOSGA035747 BGIOSGA035831 BGIOSGA035841 BGIOSGA035913 BGIOSGA036007 BGIOSGA036147 BGIOSGA036154 BGIOSGA036228 BGIOSGA036231 BGIOSGA036245 BGIOSGA036286
BGIOSGA036287 BGIOSGA036371 BGIOSGA036396 BGIOSGA036436 BGIOSGA036440 BGIOSGA036476 BGIOSGA036517 BGIOSGA036518 BGIOSGA036548 BGIOSGA036573 BGIOSGA036586 BGIOSGA036629 BGIOSGA036657 BGIOSGA036664 BGIOSGA036672 BGIOSGA036719 BGIOSGA036736 BGIOSGA036747 BGIOSGA036786 BGIOSGA036793 BGIOSGA036809 BGIOSGA036825 BGIOSGA036845 BGIOSGA036846 BGIOSGA036899
BGIOSGA036906 BGIOSGA036908 BGIOSGA036976 BGIOSGA037034 BGIOSGA037053 BGIOSGA037067 BGIOSGA037076 BGIOSGA037084 BGIOSGA037114 BGIOSGA037122 BGIOSGA037138 BGIOSGA037222 BGIOSGA037285 BGIOSGA037293 BGIOSGA037294 BGIOSGA037362 BGIOSGA037364 BGIOSGA037366 BGIOSGA037432 BGIOSGA037443 BGIOSGA037494 BGIOSGA037495 BGIOSGA037498 BGIOSGA037579 BGIOSGA037591
BGIOSGA037671 BGIOSGA037687 BGIOSGA037692 BGIOSGA037697 BGIOSGA037699 BGIOSGA037730 BGIOSGA037741 BGIOSGA037752 BGIOSGA037770 BGIOSGA037773 BGIOSGA037810 BGIOSGA037815 BGIOSGA037845 BGIOSGA037870 BGIOSGA038036 BGIOSGA038083 BGIOSGA038170 BGIOSGA038253 BGIOSGA038382 BGIOSGA038758 BGIOSGA039069 BGIOSGA039912 BGIOSGA040031 BGIOSGA040372 BGIOSGA040483
BGIOSGA040507 BGIOSGA040586 BGIOSGA040620 BGIOSGA040700
